A KEGG organism pathway
Organism: Homoserinibacter sp. YIM 151385 (Prokaryotes > Bacteria > Actinomycetota > Homoserinibacter)
Derived from the reference map by orthology, which does not show that the pathway is active here.

Reactions
* L-Leucine <=> 4-Methyl-2-oxopentanoate. L-Leucine + 2-Oxoglutarate <=> 4-Methyl-2-oxopentanoate + L-Glutamate (R01090, EC 2.6.1.42). Catalysed by branched-chain amino acid aminotransferase: OF852_06755.
* 4-Methyl-2-oxopentanoate + Thiamin diphosphate => 3-Methyl-1-hydroxybutyl-ThPP. 4-Methyl-2-oxopentanoate + Thiamin diphosphate <=> 3-Methyl-1-hydroxybutyl-ThPP + CO2 (R07601, EC 1.2.4.4). Catalysed by 2-oxoisovalerate dehydrogenase E1 component subunit alpha: OF852_10150; 2-oxoisovalerate dehydrogenase E1 component subunit beta: OF852_10155.
* 3-Methyl-1-hydroxybutyl-ThPP + Enzyme N6-(lipoyl)lysine <=> [Dihydrolipoyllysine-residue (2-methylpropanoyl)transferase] S-(3-methylbutanoyl)dihydrolipoyllysine + Thiamin diphosphate (R07602, EC 1.2.4.4). Catalysed by 2-oxoisovalerate dehydrogenase E1 component subunit alpha: OF852_10150; 2-oxoisovalerate dehydrogenase E1 component subunit beta: OF852_10155.
* [Dihydrolipoyllysine-residue (2-methylpropanoyl)transferase] S-(3-methylbutanoyl)dihydrolipoyllysine => 3-Methylbutanoyl-CoA + Enzyme N6-(dihydrolipoyl)lysine. 3-Methylbutanoyl-CoA + Enzyme N6-(dihydrolipoyl)lysine <=> CoA + [Dihydrolipoyllysine-residue (2-methylpropanoyl)transferase] S-(3-methylbutanoyl)dihydrolipoyllysine (R04097, EC 2.3.1.168). Catalysed by 2-oxoisovalerate dehydrogenase E2 component (dihydrolipoyl transacylase): OF852_10160.
* Enzyme N6-(dihydrolipoyl)lysine => Enzyme N6-(lipoyl)lysine. Enzyme N6-(dihydrolipoyl)lysine + NAD+ <=> Enzyme N6-(lipoyl)lysine + NADH + H+ (R07618, EC 1.8.1.4). Catalysed by dihydrolipoyl dehydrogenase: lpdA (OF852_02565).
* Propanoyl-CoA => (S)-Methylmalonyl-CoA. ATP + Propanoyl-CoA + HCO3- <=> ADP + Orthophosphate + (S)-Methylmalonyl-CoA (R01859, EC 6.4.1.3). Catalysed by acetyl-CoA/propionyl-CoA/long-chain acyl-CoA carboxylase, biotin carboxylase, biotin carboxyl carrier protein: OF852_13355, OF852_07605; propionyl-CoA/long-chain acyl-CoA carboxylase carboxyl transferase subunit: OF852_07570.
* L-Leucine <=> 4-Methyl-2-oxopentanoate. L-Leucine + H2O + NAD+ <=> 4-Methyl-2-oxopentanoate + Ammonia + NADH + H+ (R01088, EC 1.4.1.9). Catalysed by leucine dehydrogenase: OF852_13395.
* 3-Methyl-2-oxobutanoic acid + Thiamin diphosphate => 2-Methyl-1-hydroxypropyl-ThPP. 3-Methyl-2-oxobutanoic acid + Thiamin diphosphate <=> 2-Methyl-1-hydroxypropyl-ThPP + CO2 (R07599, EC 1.2.4.4). Catalysed by 2-oxoisovalerate dehydrogenase E1 component subunit alpha: OF852_10150; 2-oxoisovalerate dehydrogenase E1 component subunit beta: OF852_10155.
* 2-Methyl-1-hydroxypropyl-ThPP + Enzyme N6-(lipoyl)lysine <=> [Dihydrolipoyllysine-residue (2-methylpropanoyl)transferase] S-(2-methylpropanoyl)dihydrolipoyllysine + Thiamin diphosphate (R07600, EC 1.2.4.4). Catalysed by 2-oxoisovalerate dehydrogenase E1 component subunit alpha: OF852_10150; 2-oxoisovalerate dehydrogenase E1 component subunit beta: OF852_10155.
* (S)-3-Methyl-2-oxopentanoic acid + Thiamin diphosphate => 2-Methyl-1-hydroxybutyl-ThPP. (S)-3-Methyl-2-oxopentanoic acid + Thiamin diphosphate <=> 2-Methyl-1-hydroxybutyl-ThPP + CO2 (R07603, EC 1.2.4.4). Catalysed by 2-oxoisovalerate dehydrogenase E1 component subunit alpha: OF852_10150; 2-oxoisovalerate dehydrogenase E1 component subunit beta: OF852_10155.
* Enzyme N6-(lipoyl)lysine + 2-Methyl-1-hydroxybutyl-ThPP => [Dihydrolipoyllysine-residue (2-methylpropanoyl)transferase] S-(2-methylbutanoyl)dihydrolipoyllysine + Thiamin diphosphate. 2-Methyl-1-hydroxybutyl-ThPP + Enzyme N6-(lipoyl)lysine <=> [Dihydrolipoyllysine-residue (2-methylpropanoyl)transferase] S-(2-methylbutanoyl)dihydrolipoyllysine + Thiamin diphosphate (R07604, EC 1.2.4.4). Catalysed by 2-oxoisovalerate dehydrogenase E1 component subunit alpha: OF852_10150; 2-oxoisovalerate dehydrogenase E1 component subunit beta: OF852_10155.
* [Dihydrolipoyllysine-residue (2-methylpropanoyl)transferase] S-(2-methylbutanoyl)dihydrolipoyllysine => (S)-2-Methylbutanoyl-CoA + Enzyme N6-(dihydrolipoyl)lysine. (S)-2-Methylbutanoyl-CoA + Enzyme N6-(dihydrolipoyl)lysine <=> CoA + [Dihydrolipoyllysine-residue (2-methylpropanoyl)transferase] S-(2-methylbutanoyl)dihydrolipoyllysine (R03174, EC 2.3.1.168). Catalysed by 2-oxoisovalerate dehydrogenase E2 component (dihydrolipoyl transacylase): OF852_10160.
* 2-Methylacetoacetyl-CoA => Propanoyl-CoA + Acetyl-CoA. Propanoyl-CoA + Acetyl-CoA <=> CoA + 2-Methylacetoacetyl-CoA (R00927, EC 2.3.1.16). Catalysed by acetyl-CoA acyltransferase: OF852_02705.
* Acetyl-CoA <=> Acetoacetyl-CoA. 2 Acetyl-CoA <=> CoA + Acetoacetyl-CoA (R00238, EC 2.3.1.16, 2.3.1.9). Catalysed by acetyl-CoA C-acetyltransferase: OF852_04165; acetyl-CoA acyltransferase: OF852_02705.
* [Dihydrolipoyllysine-residue (2-methylpropanoyl)transferase] S-(2-methylpropanoyl)dihydrolipoyllysine => 2-Methylpropanoyl-CoA + Enzyme N6-(dihydrolipoyl)lysine. 2-Methylpropanoyl-CoA + Enzyme N6-(dihydrolipoyl)lysine <=> CoA + [Dihydrolipoyllysine-residue (2-methylpropanoyl)transferase] S-(2-methylpropanoyl)dihydrolipoyllysine (R02662, EC 2.3.1.168). Catalysed by 2-oxoisovalerate dehydrogenase E2 component (dihydrolipoyl transacylase): OF852_10160.
* (S)-3-Hydroxyisobutyrate <=> (S)-Methylmalonate semialdehyde. (S)-3-Hydroxyisobutyrate + NAD+ <=> (S)-Methylmalonate semialdehyde + NADH + H+ (R05066, EC 1.1.1.31). Catalysed by 3-hydroxyisobutyrate dehydrogenase: OF852_11130, OF852_11145.
* (S)-Methylmalonate semialdehyde => Methylmalonate. (S)-Methylmalonate semialdehyde + NAD+ + H2O <=> Methylmalonate + NADH + H+ (R03869, EC 1.2.1.3). Catalysed by aldehyde dehydrogenase (NAD+): OF852_06690.
* L-Valine <=> 3-Methyl-2-oxobutanoic acid. L-Valine + 2-Oxoglutarate <=> 3-Methyl-2-oxobutanoic acid + L-Glutamate (R01214, EC 2.6.1.42). Catalysed by branched-chain amino acid aminotransferase: OF852_06755.
* L-Valine <=> 3-Methyl-2-oxobutanoic acid. L-Valine + H2O + NAD+ <=> 3-Methyl-2-oxobutanoic acid + Ammonia + NADH + H+ (R01434, EC 1.4.1.9). Catalysed by leucine dehydrogenase: OF852_13395.
* 2-Methyl-3-oxopropanoate => Propanoyl-CoA. 2-Methyl-3-oxopropanoate + CoA + NAD+ <=> Propanoyl-CoA + CO2 + NADH + H+ (R00922, EC 1.2.1.27). Catalysed by malonate-semialdehyde dehydrogenase (acetylating) / methylmalonate-semialdehyde dehydrogenase: OF852_00735.
* L-Isoleucine <=> (S)-3-Methyl-2-oxopentanoic acid. L-Isoleucine + 2-Oxoglutarate <=> (S)-3-Methyl-2-oxopentanoic acid + L-Glutamate (R02199, EC 2.6.1.42). Catalysed by branched-chain amino acid aminotransferase: OF852_06755.
* L-3-Aminoisobutanoate <=> (S)-Methylmalonate semialdehyde. L-3-Aminoisobutanoate + 2-Oxoglutarate <=> (S)-Methylmalonate semialdehyde + L-Glutamate (R04188, EC 2.6.1.22). Catalysed by 4-aminobutyrate aminotransferase / (S)-3-amino-2-methylpropionate transaminase / 5-aminovalerate transaminase: gabT (OF852_01680), OF852_01695.

Compounds on the reference map, across all species
Acetyl-CoA; Thiamin diphosphate; Succinyl-CoA; Propanoyl-CoA; L-Leucine; 3-Methyl-2-oxobutanoic acid; Acetoacetate; L-Valine; 4-Methyl-2-oxopentanoate; Acetoacetyl-CoA; 2-Methyl-3-oxopropanoate; (S)-3-Hydroxy-3-methylglutaryl-CoA; L-Isoleucine; 2-Methylpropanoyl-CoA; (S)-3-Methyl-2-oxopentanoic acid; (S)-Methylmalonyl-CoA; (R)-3-Amino-2-methylpropanoate; (R)-Methylmalonyl-CoA; Methylmalonate; 3-Methylbutanoyl-CoA; 3-Methylcrotonyl-CoA; 3-Methylglutaconyl-CoA; L-3-Aminoisobutanoate; 2-Methylacetoacetyl-CoA; 2-Methylbut-2-enoyl-CoA; 2-Methylprop-2-enoyl-CoA; (2S,3S)-3-Hydroxy-2-methylbutanoyl-CoA; Branched chain fatty acid; 3-Hydroxyisovaleryl-CoA; (S)-3-Hydroxyisobutyryl-CoA; (S)-3-Hydroxyisobutyrate; (S)-Methylmalonate semialdehyde; Enzyme N6-(lipoyl)lysine; Enzyme N6-(dihydrolipoyl)lysine; 3-Methyl-1-hydroxybutyl-ThPP; [Dihydrolipoyllysine-residue (2-methylpropanoyl)transferase] S-(3-methylbutanoyl)dihydrolipoyllysine; 2-Methyl-1-hydroxypropyl-ThPP; [Dihydrolipoyllysine-residue (2-methylpropanoyl)transferase] S-(2-methylpropanoyl)dihydrolipoyllysine; 2-Methyl-1-hydroxybutyl-ThPP; [Dihydrolipoyllysine-residue (2-methylpropanoyl)transferase] S-(2-methylbutanoyl)dihydrolipoyllysine; (S)-2-Methylbutanoyl-CoA; 3-Hydroxyisovalerate

This pathway is Valine, leucine and isoleucine degradation - Homoserinibacter sp. YIM 151385.
KEGG pathway hom00280
Class: Metabolism > Amino acid metabolism

Related pathways
* Citrate cycle (TCA cycle); Pyrimidine metabolism; Valine, leucine and isoleucine biosynthesis; Propanoate metabolism; Terpenoid backbone biosynthesis
